Carbohydrate metabolism

Organism: Capsella rubella
Source: Plant Reactome R-CRU-2883407; GO: carbohydrate metabolic process (GO:0005975)

Inferred computationally, by protein orthology, from the curated rice pathway; names of forms and residue numbers follow that pathway's proteins.

Parent pathway: Metabolism and regulation
Contains the pathways:
- CMP-KDO biosynthesis II (from D-arabinose 5-phosphate)
- Cytosolic glycolysis
- Plastid glycolysis
- Calvin cycle
- Dolichyl-diphosphooligosaccharide biosynthesis
- Stachyose biosynthesis
- Cellulose biosynthesis
- Starch biosynthesis
- Sucrose biosynthesis
- GDP-D-rhamnose biosynthesis
- GDP-L-fucose biosynthesis I (from GDP-D-mannose)
- GDP-mannose metabolism
- Peptidoglycan biosynthesis I
- UDP-D-glucuronate biosynthesis (from myo-inositol)
- UDP-D-xylose biosynthesis
- UDP-L-arabinose biosynthesis and transport
- UDP-D-apiose biosynthesis
- Fructan biosynthesis
- Galactose degradation II
- Glycerol degradation I
- Mannose degradation
- Trehalose biosynthesis I
- Trehalose degradation II
- Xylan biosynthesis
- Xyloglucan biosynthesis
- Xylogalacturonan biosynthesis
- Xylose degradation

Genes (sub-pathways included) (197): Carubv10000078m, Carubv10000079m, Carubv10000099m, Carubv10000112m, Carubv10000113m, Carubv10000208m, Carubv10000235m, Carubv10000355m, Carubv10000367m, Carubv10000649m, Carubv10000835m, Carubv10000852m, Carubv10000853m, Carubv10000855m, Carubv10000883m, Carubv10000947m, Carubv10001027m, Carubv10001225m, Carubv10001255m, Carubv10001297m, Carubv10002499m, Carubv10002554m, Carubv10002568m, Carubv10002818m, Carubv10002968m, Carubv10003353m, Carubv10003614m, Carubv10004034m, Carubv10004115m, Carubv10004131m, Carubv10004177m, Carubv10004181m, Carubv10004278m, Carubv10004410m, Carubv10004588m, Carubv10004632m, Carubv10004864m, Carubv10004872m, Carubv10004939m, Carubv10005122m, Carubv10005157m, Carubv10005260m, Carubv10005386m, Carubv10005847m, Carubv10005862m, Carubv10006565m, Carubv10006702m, Carubv10006772m, Carubv10006999m, Carubv10007131m, Carubv10007166m, Carubv10007296m, Carubv10007631m, Carubv10008123m, Carubv10008279m, Carubv10008281m, Carubv10008624m, Carubv10008678m, Carubv10008699m, Carubv10008772m, Carubv10008846m, Carubv10008862m, Carubv10008907m, Carubv10008936m, Carubv10008995m, Carubv10009006m, Carubv10009116m, Carubv10009127m, Carubv10009227m, Carubv10009241m, Carubv10009349m, Carubv10009359m, Carubv10009365m, Carubv10009400m, Carubv10009463m, Carubv10009465m, Carubv10009466m, Carubv10009592m, Carubv10009662m, Carubv10009714m, Carubv10009902m, Carubv10010747m, Carubv10011175m, Carubv10011390m, Carubv10011681m, Carubv10011805m, Carubv10012173m, Carubv10012219m, Carubv10012847m, Carubv10012956m, Carubv10013000m, Carubv10013120m, Carubv10013229m, Carubv10013301m, Carubv10013337m, Carubv10013422m, Carubv10013446m, Carubv10013513m, Carubv10013522m, Carubv10013582m, Carubv10013624m, Carubv10013650m, Carubv10013709m, Carubv10013753m, Carubv10013944m, Carubv10013953m, Carubv10014149m, Carubv10014217m, Carubv10014364m, Carubv10015472m, Carubv10016039m, Carubv10016438m, Carubv10016702m, Carubv10016720m, Carubv10016731m, Carubv10016783m, Carubv10016945m, Carubv10017126m, Carubv10017217m, Carubv10017258m, Carubv10017320m, Carubv10017339m, Carubv10017390m, Carubv10017399m, Carubv10017407m, Carubv10017417m, Carubv10017577m, Carubv10017891m, Carubv10018572m, Carubv10019050m, Carubv10019159m, Carubv10019368m, Carubv10019457m, Carubv10019735m, Carubv10019738m, Carubv10019781m, Carubv10019782m, Carubv10019802m, Carubv10019930m, Carubv10019944m, Carubv10020141m, Carubv10020208m, Carubv10020269m, Carubv10020301m, Carubv10020404m, Carubv10020406m, Carubv10020479m, Carubv10020560m, Carubv10020635m, Carubv10020700m, Carubv10021016m, Carubv10021333m, Carubv10021388m, Carubv10021870m, Carubv10021912m, Carubv10022538m, Carubv10022617m, Carubv10022709m, Carubv10022717m, Carubv10022768m, Carubv10022807m, Carubv10022883m, Carubv10023195m, Carubv10023238m, Carubv10023266m, Carubv10023269m, Carubv10023394m, Carubv10023504m, Carubv10023520m, Carubv10023582m, Carubv10023659m, Carubv10023671m, Carubv10023927m, Carubv10023979m, Carubv10024061m, Carubv10024814m, Carubv10024947m, Carubv10025308m, Carubv10025381m, Carubv10025384m, Carubv10025867m, Carubv10026051m, Carubv10026177m, Carubv10026231m, Carubv10026323m, Carubv10026495m, Carubv10026620m, Carubv10026723m, Carubv10026901m, Carubv10026923m, Carubv10027598m, Carubv10027753m, Carubv10028132m, Carubv10028158m, Carubv10028439m, Carubv10028519m, Carubv10028668m